RNA degradation - Bifidobacterium longum subsp. longum KACC 91563
KEGG pathway blk03018
Organism: Bifidobacterium longum subsp. longum KACC 91563 (Prokaryotes > Bacteria > Actinomycetota > Bifidobacterium)
Genes are placed on KEGG's reference pathway by orthology. The organism may not use every step.
Class: Genetic Information Processing > Folding, sorting and degradation

[Genes]
BLNIAS_00133: polyphosphate kinase [K00937; EC 2.7.4.1]
pnp (BLNIAS_00223): polynucleotide phosphorylase/polyadenylase [K00962; EC 2.7.7.8]
BLNIAS_02866: RNA nucleotidyltransferase [K00970; EC 2.7.7.19]
BLNIAS_01896: enolase [K01689; EC 4.2.1.11]
BLNIAS_02469: transcription termination factor Rho [K03628]
recQ (BLNIAS_02106): ATP-dependent DNA helicase RecQ [K03654; EC 5.6.2.4]
BLNIAS_02643: chaperone DnaK [K04043]
BLNIAS_00708: chaperonin GroEL [K04077; EC 5.6.1.7]
BLNIAS_00172: ribonuclease G [K08300; EC 3.1.26.12]
